FoF1-type ATP synthase in Dokdonia 4H-3-7-5

Genome GCF_000212355.1 (Bacteroidota); 7 of 12 orthologous groups present.

- AtpA, FoF1-type ATP synthase, alpha subunit (COG0056; EC 7.1.2.2): KRODI_RS06135 (WP_013750719.1, 525 aa)
- AtpD, FoF1-type ATP synthase, beta subunit (COG0055; EC 7.1.2.2): KRODI_RS04635 (WP_013750419.1, 502 aa)
- AtpG, FoF1-type ATP synthase, gamma subunit (COG0224; EC 7.1.2.2): KRODI_RS06140 (WP_013750720.1, 287 aa)
- AtpH, FoF1-type ATP synthase, delta subunit (COG0712; EC 7.1.2.2): KRODI_RS06130 (WP_013750718.1, 178 aa)
- AtpC, FoF1-type ATP synthase, epsilon subunit (COG0355; EC 7.1.2.2): KRODI_RS04630 (WP_013750418.1, 92 aa)
- AtpB, FoF1-type ATP synthase, membrane subunit a (COG0356; EC 7.1.2.2): KRODI_RS06115 (WP_013750715.1, 396 aa)
- AtpF, FoF1-type ATP synthase, membrane subunit b or b' (COG0711; EC 7.1.2.2): KRODI_RS06125 (WP_013750717.1, 166 aa)
Not found in this genome: AtpE (COG0636), AtpI (COG3312), AtpZ (COG5336), Atp1 (COG5756), AtpR (COG5757)
